TRNA-queuosine biosynthesis in endosymbiont of Escarpia spicata

Class: tRNA modification. Proteins placed by automatic annotation (unreviewed entries).

Member: preQ1 synthase (EC 1.7.1.13). Genes: queF (DIZ78_08265, A0A370DMP3)
  7-aminomethyl-7-carbaguanine + 2 NADP(+) = 7-cyano-7-carbaguanine + 2 NADPH + 3 H(+) [RHEA:13409]
Member: tRNA-guanosine(34) preQ1 transglycosylase (EC 2.4.2.29). Genes: tgt (DIZ78_04535, A0A370DTM6)
  7-aminomethyl-7-carbaguanine + guanosine(34) in tRNA = 7-aminomethyl-7-carbaguanosine(34) in tRNA + guanine [RHEA:24104]
Member: S-adenosylmethionine:tRNA ribosyltransferase-isomerase (EC 2.4.99.17). Genes: queA (DIZ78_04540, A0A370DS99)
  7-aminomethyl-7-carbaguanosine(34) in tRNA + S-adenosyl-L-methionine = epoxyqueuosine(34) in tRNA + adenine + L-methionine + 2 H(+) [RHEA:32155]
Member: epoxyqueuosine reductase (EC 1.17.99.6). Genes: queG (DIZ78_00170, A0A370DT67)
  epoxyqueuosine(34) in tRNA + AH2 = queuosine(34) in tRNA + A + H2O [RHEA:32159]
